RNA processing > pre-RNA splicing > U12-type-intron-specific minor spliceosome > U11/U12 small nuclear ribonucleoprotein particle (snRNP) > protein factor (U11/U12-25K)
Glycine max, MapMan bin assignment (MapMan store resource 533)

Identifier: 16.1.2.2.2
Parent bin: RNA processing > pre-RNA splicing > U12-type-intron-specific minor spliceosome > U11/U12 small nuclear ribonucleoprotein particle (snRNP)

Genes assigned to this bin (3):
- LOC100815924 (U11/U12 small nuclear ribonucleoprotein 25 kDa protein)
- glyma.12g028000
- LOC100789853 (anamorsin homolog)
